A KEGG organism pathway
Organism: Mesoplasma chauliocola (Prokaryotes > Bacteria > Mycoplasmatota > Mesoplasma)
Genes are placed on KEGG's reference pathway by orthology. The organism may not use every step.
Only part of this genome's gene assignments is listed here.

## Genes
* CK556_03085: inorganic diphosphatase [K01507; EC 3.6.1.1]
* atpF (CK556_00630): F-type H+-transporting ATPase subunit b [K02109]
* atpE (CK556_00625): F-type H+-transporting ATPase subunit c [K02110]
* CK556_00640: F0F1 ATP synthase subunit alpha [K02111; EC 7.1.2.2, 7.2.2.1]
* atpD (CK556_00650): F0F1 ATP synthase subunit beta [K02112; EC 7.1.2.2, 7.2.2.1]
* atpH (CK556_00635): F-type H+-transporting ATPase subunit delta [K02113]

Name of this pathway: Oxidative phosphorylation - Mesoplasma chauliocola
KEGG pathway mchc00190
Class: Metabolism > Energy metabolism

## Modules complete in this genome
* F-type ATPase, prokaryotes and chloroplasts (M00157)
